# Protein translocation > nucleus > nucleocytoplasmic transport > cargo receptor activities > export karyopherin (XPO7)

Organism: Ananas comosus
Source: MapMan bin assignment (PLAZA 5.0)

Genes assigned to this bin (1):
- Aco015018

Identifier: 23.5.1.2.14
Parent bin: Protein translocation > nucleus > nucleocytoplasmic transport > cargo receptor activities
